Multi-process regulation > calcium-dependent signalling > SnRK2-interacting calcium sensor activities > SRC2-clade calcium sensor
Zostera marina, MapMan bin assignment (PLAZA 5.0)

Identifier: 27.7.3.4
Parent bin: Multi-process regulation > calcium-dependent signalling > SnRK2-interacting calcium sensor activities

Genes assigned to this bin (2):
- Zosma01g03930
- Zosma03g25820
